Protein processing in endoplasmic reticulum - Alicyclobacillus fastidiosus
KEGG pathway afas04141
Organism: Alicyclobacillus fastidiosus (Prokaryotes > Bacteria > Bacilli > Alicyclobacillus)
Genes are placed on KEGG's reference pathway by orthology. The organism may not use every step.
Class: Genetic Information Processing > Folding, sorting and degradation

## Genes
  htpG (NZD89_00580): molecular chaperone HtpG [K04079]
  NZD89_00450: Hsp20/alpha crystallin family protein [K13993]
  NZD89_02080: Hsp20/alpha crystallin family protein [K13993]
  NZD89_09425: Hsp20/alpha crystallin family protein [K13993]
